Murein Biosynthesis in Bacillus subterraneus MITOT1
Subsystem of EMBL GEMs Bacillus subterraneus MITOT1, a genome-scale metabolic model of Bacillus subterraneus MITOT1. It holds 3 reactions and 3 genes.
The model file names no subsystems; reactions are grouped by the subsystem or pathway that their identifiers have in BiGG, VMH, KEGG or MetaCyc, so a group may be only a fragment of its pathway.

1. Murein D,D-carboxypeptidase (murein5p3p) (periplasm), EC 3.4.16.4
   H2O + Two linked disacharide pentapeptide and tripeptide murein units (uncrosslinked, middle of chain) → D-Alanine + Two linked disacharide tetrapeptide and tripeptide murein units (uncrosslinked, middle of chain)  (periplasm)

2. Murein polymerizing transglycosylase
   2 Undecaprenyl-diphospho-N-acetylmuramoyl-(N-acetylglucosamine)-L-ala-D-glu-meso-2,6-diaminopimeloyl-D-ala-D-ala [cytosol] → 2 H+ [cytosol] + 2 Undecaprenyl diphosphate [cytosol] + Two linked disacharide pentapeptide murein units (uncrosslinked, middle of chain) [periplasm]
   Genes: WP_044392781.1 or WP_044396366.1

3. Murein crosslinking transpeptidase 1B:(A2pm->A2pm) (periplasm)
   Two linked disacharide pentapeptide murein units (uncrosslinked, middle of chain) → D-Alanyl-D-alanine + Two disacharide linked murein units, pentapeptide corsslinked tripeptide (A2pm->A2pm) (middle of chain)  (periplasm)
   Genes: WP_044396277.1

Genes: WP_044396277.1, WP_044392781.1, WP_044396366.1